Gut microbiome atlas model msp_0614: Peptidoglycan biosynthesis
Organism: unclassified Muribaculaceae (metagenomic species pangenome msp_0614)
8 reactions.
The model file names no subsystems; reactions are grouped by the subsystem or pathway that their identifiers have in BiGG, VMH, KEGG or MetaCyc, so a group may be only a fragment of its pathway.

reaction | equation | compartment | EC | gene rule | PMID
rxn03140: UDP-N-acetylmuramoyl-L-alanyl-D-glutamyl-L-lysine:alanyl-D-alanine | ATP + Ala-Ala + UDP-N-acetylmuramoyl-L-alanyl-D-glutamyl-L-lysine => ADP + Phosphate + H+ + UDP-N-acetylmuramoyl-L-alanyl-D-glutamyl-L-lysyl-D-alanyl-D-alanine | cytosol | 6.3.2.10 | - | -
rxn03141: UDP-N-acetylmuramoyl-L-alanyl-D-glutamyl-L-lysine:alanyl-D-alanine | ATP + Ala-Ala + UDP-N-acetylmuramoyl-L-alanyl-gamma-D-glutamyl-L-lysine => ADP + Phosphate + H+ + UDPMurAc(oyl-L-Ala-D-gamma-Glu-L-Lys-D-Ala-D-Ala) | cytosol | 6.3.2.10 | - | -
rxn03903: UDPMurAc(oyl-L-Ala-D-gamma-Glu-L-Lys-D-Ala-D-Ala):undecaprenyl- | Undecaprenylphosphate + UDPMurAc(oyl-L-Ala-D-gamma-Glu-L-Lys-D-Ala-D-Ala) <=> UMP + MurAc(oyl-L-Ala-D-gamma-Glu-L-Lys-D-Ala-D-Ala)-diphospho- undecaprenol | cytosol | 2.7.8.13 | - | -
rxn03904: UDPMurAc(oyl-L-Ala-D-gamma-Glu-L-Lys-D-Ala-D-Ala):undecaprenyl- | Undecaprenylphosphate + UDP-N-acetylmuramoyl-L-alanyl-D-glutamyl-6-carboxy-L-lysyl-D-alanyl- D-alanine <=> UMP + Undecaprenyl-diphospho-N-acetylmuramoyl-L-alanyl-D-glutamyl-meso-2-6-diaminopimeloyl-D-alanyl-D-alanine | cytosol | 2.7.8.13 | - | -
rxn03408: UDP-N-acetylglucosamine-N-acetylmuramyl-(pentapeptide)pyrophosphoryl-undecaprenol N-acetylglucosamine transferase | UDP-N-acetylglucosamine + Undecaprenyl-diphospho-N-acetylmuramoyl-L-alanyl-D-glutamyl-meso-2-6-diaminopimeloyl-D-alanyl-D-alanine <=> UDP + Undecaprenyl-diphospho-N-acetylmuramoyl--N-acetylglucosamine-L-ala-D-glu-meso-2-6-diaminopimeloyl-D-ala-D-ala | cytosol | 2.4.1.227 | - | -
rxn03933: UDP-N-acetylglucosamine-N-acetylmuramyl-(pentapeptide)pyrophosphoryl-undecaprenol N-acetylglucosamine transferase | UDP-N-acetylglucosamine + MurAc(oyl-L-Ala-D-gamma-Glu-L-Lys-D-Ala-D-Ala)-diphospho- undecaprenol <=> UDP + Undecaprenyl-diphospho-N-acetylmuramoyl-(N-acetylglucosamine)-L-alanyl-gamma-D-glutamyl-L-lysyl-D-alanyl-D-alanine | cytosol | 2.4.1.227 | - | -
rxn03407: Undecaprenyl-diphospho-N-acetylmuramoyl-(N-acetylglucosamine)- | ATP + NH3 + Undecaprenyl-diphospho-N-acetylmuramoyl-(N-acetylglucosamine)-L-alanyl-gamma-D-glutamyl-L-lysyl-D-alanyl-D-alanine => ADP + Phosphate + H+ + Undecaprenyl-diphospho-N-acetylmuramoyl-(N-acetylglucosamine)-L-alanyl-D-isoglutaminyl-L-lysyl-D-alanyl-D-alanine | cytosol | 6.3.1.2 | - | -
rxn03901: Undecaprenyl-diphosphate phosphohydrolase | H2O + Bactoprenyl diphosphate => Phosphate + H+ + Undecaprenylphosphate | cytosol | 3.6.1.27 | - | -